Organism: Cyclonatronum proteinivorum Omega, genome GCF_003353065.1 (Other_Bacteria); 6 of 16 orthologous groups of one pathway present.

- RpoA, DNA-directed RNA polymerase, alpha subunit/40 kD subunit (COG0202): CYPRO_RS04140 (WP_114983416.1, 329 aa)
- RpoB, DNA-directed RNA polymerase, beta subunit/140 kD subunit (COG0085): CYPRO_RS05050 (WP_240644841.1, 1276 aa)
- RpoC, DNA-directed RNA polymerase, beta' subunit/160 kD subunit (COG0086): CYPRO_RS05055 (WP_114983576.1, 1429 aa)
- RpoD, DNA-directed RNA polymerase, sigma subunit (sigma70/sigma32) (COG0568): CYPRO_RS13040 (WP_240644759.1, 294 aa)
- RpoE, DNA-directed RNA polymerase specialized sigma subunit, sigma24 family (COG1595): CYPRO_RS01305 (WP_124245475.1, 180 aa), CYPRO_RS03180 (WP_114983249.1, 187 aa), CYPRO_RS03565 (WP_114983319.1, 211 aa), CYPRO_RS03745 (WP_114983351.1, 178 aa), CYPRO_RS03800 (WP_114983361.1, 191 aa), CYPRO_RS04925 (WP_164682547.1, 197 aa), CYPRO_RS08415 (WP_114984194.1, 210 aa), CYPRO_RS09130 (WP_114984326.1, 206 aa), CYPRO_RS13010 (WP_124245622.1, 187 aa), CYPRO_RS16345 (WP_114985632.1, 191 aa)
- RpoN, DNA-directed RNA polymerase specialized sigma subunit, sigma54 homolog (COG1508): CYPRO_RS11630 (WP_114984771.1, 514 aa)
Not found in this genome: RpoE (COG3343), RpoEps (COG5503), RpoF (COG1460), RpoZ (COG1758), FliA (COG1191), RPB5 (COG2012), RPB7 (COG1095), RPB9 (COG1594), RPB11 (COG1761), RPC10 (COG1996)

Pathway or system: RNA polymerase.
